Ether lipid metabolism - Conchiformibius steedae
KEGG pathway cste00565
Organism: Conchiformibius steedae (Prokaryotes > Bacteria > Betaproteobacteria > Conchiformibius)
The steps and any description are KEGG's general ones. This genome's genes are matched to them by orthology.
Only part of this genome's gene assignments is listed here.
Class: Metabolism > Lipid metabolism

Reactions
O-1-Alk-1-enyl-2-acyl-sn-glycero-3-phosphoethanolamine => 1-(1-Alkenyl)-sn-glycero-3-phosphoethanolamine. O-1-Alk-1-enyl-2-acyl-sn-glycero-3-phosphoethanolamine + H2O <=> 1-(1-Alkenyl)-sn-glycero-3-phosphoethanolamine + Carboxylate (R07379, EC 3.1.1.4). Catalysed by phospholipase A1/A2: H3L98_08800.
1-Radyl-2-acyl-sn-glycero-3-phosphocholine => 1-Organyl-2-lyso-sn-glycero-3-phosphocholine. 1-Radyl-2-acyl-sn-glycero-3-phosphocholine + H2O <=> 1-Organyl-2-lyso-sn-glycero-3-phosphocholine + Carboxylate (R07387, EC 3.1.1.4). Catalysed by phospholipase A1/A2: H3L98_08800.
